Regulon: LOC105159163 targets
Species: Sesamum indicum
Database: PlantRegMap
Method: promoter motif matches that lie in conserved elements or pass the FunTFBS conservation filter

Targets with a functional binding site (FunTFBS) (41):
LOC105176725, LOC105161879, LOC105158071, LOC105177667, LOC105178020, LOC105174773, LOC105174586, LOC105163986, LOC105163506, LOC105162763, LOC105158531, LOC105155804, LOC105166179, LOC105167430, TRNAN-GUU, LOC105165608, LOC105163376, LOC105169308, LOC105166101, LOC105162358, LOC105178574, LOC105168807, LOC105164759, LOC105155783, LOC105179412,
LOC105162815, LOC105160953, LOC105157629, LOC105171616, LOC105176719, LOC105158624, LOC105174670, LOC105167461, LOC105160372, LOC105156575, LOC105167130, LOC105166090, LOC105157650, LOC105178896, LOC105173941, LOC105163292

Targets with a motif in a conserved element (100):
LOC105160409, LOC105168438, LOC105159855, LOC105172611, LOC105156675, LOC105167746, LOC105173475, LOC105155661, LOC105159975, LOC105156446, LOC105160440, LOC105168370, LOC105175419, LOC105179843, LOC105161583, LOC105159346, LOC105157779, LOC105159884, LOC105161907, LOC105163404, LOC105160847, LOC105163925, LOC105176001, LOC105158517, LOC105156364,
LOC105174738, LOC105177834, LOC105176102, LOC105175324, LOC105171588, LOC105174506, TRNAE-UUC, LOC105175571, LOC105178210, LOC105160000, LOC105160985, LOC105160721, LOC105170320, LOC105157523, LOC105179273, LOC105165695, LOC105176295, LOC105176474, LOC105160806, LOC105159938, LOC105166756, LOC105171935, LOC105171450, LOC105157518, LOC105165388,
LOC105168319, LOC105167728, LOC105160324, LOC105161271, LOC105165945, LOC105171651, LOC105176481, LOC105162125, LOC105171482, LOC105176353, LOC105176203, LOC105163914, LOC105177939, LOC105162425, LOC105165132, LOC105160915, LOC105169291, LOC105157586, LOC105174207, LOC105172940, LOC105169540, LOC105161472, LOC105155814, LOC105177999, LOC105171828,
LOC105168193, LOC105172718, LOC105179366, LOC105157542, LOC105169490, LOC105172552, LOC105168330, LOC105155242, LOC105173989, LOC105159701, LOC105157192, LOC105174372, LOC105158349, LOC105169558, LOC105176953, LOC105158151, LOC105174328, LOC105176009, LOC105171366, LOC105170426, LOC105161451, LOC105169312, LOC105169219, LOC105171637, LOC105172524
